# Naphthalene degradation - Francisella adeliensis
KEGG pathway fad00626
Organism: Francisella adeliensis (Prokaryotes > Bacteria > other Gammaproteobacteria > Francisella)
Derived from the reference map by orthology, which does not show that the pathway is active here.
Class: Metabolism > Xenobiotics biodegradation and metabolism

## Reactions
1-Hydroxymethylnaphthalene => 1-Naphthaldehyde. 1-Hydroxymethylnaphthalene + NAD+ <=> 1-Naphthaldehyde + NADH + H+ (R06917, EC 1.1.1.1). Catalysed by S-(hydroxymethyl)glutathione dehydrogenase / alcohol dehydrogenase: CDH04_03565.
(2-Naphthyl)methanol => 2-Naphthaldehyde. (2-Naphthyl)methanol + NAD+ <=> 2-Naphthaldehyde + NADH + H+ (R06927, EC 1.1.1.1). Catalysed by S-(hydroxymethyl)glutathione dehydrogenase / alcohol dehydrogenase: CDH04_03565.
